Coenzyme A biosynthesis in Mycolicibacterium poriferae

Class: Cofactor biosynthesis. Proteins placed by automatic annotation (unreviewed entries).

Sub-pathway: CoA from (R)-pantothenate
Step 1 of 5: pantothenate kinase (EC 2.7.1.33). Genes: coaX (MPOR_00120, A0A6N4V0P7), coaA (MPOR_47220, A0A6N4VDE6), coaX (MPOR_54610, A0A6N4VHU4)
  (R)-pantothenate + ATP = (R)-4'-phosphopantothenate + ADP + H(+) [RHEA:16373]
Step 3 of 5: phosphopantothenoylcysteine decarboxylase (EC 4.1.1.36); phosphopantothenate--cysteine ligase (CTP) (EC 6.3.2.5). Genes: coaBC (MPOR_29860, A0A6N4VD04)
  N-[(R)-4-phosphopantothenoyl]-L-cysteine + H(+) = (R)-4'-phosphopantetheine + CO2 [RHEA:16793]
  (R)-4'-phosphopantothenate + L-cysteine + CTP = N-[(R)-4-phosphopantothenoyl]-L-cysteine + CMP + diphosphate + H(+) [RHEA:19397]
Step 4 of 5: pantetheine-phosphate adenylyltransferase (EC 2.7.7.3). Genes: coaD (MPOR_24990, A0A6N4VBH1)
  (R)-4'-phosphopantetheine + ATP + H(+) = 3'-dephospho-CoA + diphosphate [RHEA:19801]
Step 5 of 5: dephospho-CoA kinase (EC 2.7.1.24). Genes: coaE (MPOR_31750, A0A6N4VCH9)
  3'-dephospho-CoA + ATP = ADP + CoA + H(+) [RHEA:18245]
